UMP biosynthesis via salvage pathway in Aquitalea aquatica

Class: Pyrimidine metabolism. Proteins placed by automatic annotation (unreviewed entries).

Sub-pathway: UMP from uracil
Step 1 of 1: uracil phosphoribosyltransferase (EC 2.4.2.9). Genes: upp (H2Z84_20660, A0A838YJP2)
  UMP + diphosphate = 5-phospho-alpha-D-ribose 1-diphosphate + uracil [RHEA:13017]

Sub-pathway: UMP from uridine
Step 1 of 1: uridine/cytidine kinase (EC 2.7.1.48). Genes: udk (H2Z84_03605, A0A838Y4F1)
  cytidine + ATP = CMP + ADP + H(+) [RHEA:24674]
  uridine + ATP = UMP + ADP + H(+) [RHEA:16825]
